1,6-anhydro-N-acetylmuramate degradation in Caballeronia hypogeia

Class: Amino-sugar metabolism. Proteins placed by automatic annotation (unreviewed entries).

Member: anhydro-N-acetylmuramic acid kinase (EC 2.7.1.170). Genes: anmK (AWB79_00169, A0A157Z2X2)
  1,6-anhydro-N-acetyl-beta-muramate + ATP + H2O = N-acetyl-D-muramate 6-phosphate + ADP + H(+) [RHEA:24952]
